Betaine biosynthesis via choline pathway in Nothoprocta perdicaria

Class: Amine and polyamine biosynthesis. Proteins placed by automatic annotation (unreviewed entries).

Sub-pathway: betaine aldehyde from choline (cytochrome c reductase route)
Step 1 of 1: choline dehydrogenase (EC 1.1.99.1). Genes: CHDH (A0A8C6ZE10)
  choline + A = betaine aldehyde + AH2 [RHEA:17433]
